One subsystem of EMBL GEMs Leptolyngbya ohadii IS1, a genome-scale metabolic model of Leptolyngbya ohadii IS1: 4 reactions and 4 genes.
The model file names no subsystems; reactions are grouped by the subsystem or pathway that their identifiers have in BiGG, VMH, KEGG or MetaCyc, so a group may be only a fragment of its pathway.

1. 4 hydroxybenzoate NADPHoxygen oxidoreductase  3 hydroxylating, EC 1.14.13.33
   4-Hydroxybenzoate + H+ + NADPH + O2 -> H2O + NADP+ + 3,4-Dihydroxybenzoate  (cytosol)

2. Protocatechuate 3 4 dioxygenase, EC 1.13.11.3
   O2 + 3,4-Dihydroxybenzoate -> 2 H+ + Cis,cis-Butadiene-1,2,4-tricarboxylate  (cytosol)
   Genes: WP_088889933.1 and WP_088889934.1

3. MUCCY kt, EC 5.5.1.2
   H+ + Cis,cis-Butadiene-1,2,4-tricarboxylate -> 4-Carboxymuconolactone  (cytosol)

4. 3-oxoadipate enol-lactone hydrolase, EC 3.1.1.24
   H2O + 5-Oxo-4,5-dihydrofuran-2-acetate -> H+ + 3-Oxoadipate  (cytosol)
   Genes: WP_088890165.1 or WP_088892903.1

Subsystem: Aromatic Compounds Degradation, B Ketoadipate pathway